A KEGG organism pathway
Organism: Serinicoccus hydrothermalis (Prokaryotes > Bacteria > Actinomycetota > Serinicoccus)
Derived from the reference map by orthology, which does not show that the pathway is active here.

[Reaction sequence 1]
Step 1: Acetyl-CoA + Oxaloacetate <=> Citrate. Citrate + CoA <=> Acetyl-CoA + H2O + Oxaloacetate (R00351, EC 2.3.3.1, 2.3.3.5). Catalysed by citrate synthase: SGUI_2060, SGUI_2061, SGUI_2994; 2-methylcitrate synthase: SGUI_1802.
Step 2: Citrate <=> cis-Aconitate. Citrate <=> cis-Aconitate + H2O (R01325, EC 4.2.1.3). Catalysed by aconitate hydratase A / 2-methylisocitrate dehydratase: SGUI_0584.
Step 3: cis-Aconitate <=> Isocitrate. Isocitrate <=> cis-Aconitate + H2O (R01900, EC 4.2.1.3). Catalysed by aconitate hydratase A / 2-methylisocitrate dehydratase: SGUI_0584.
Step 4: Isocitrate => Glyoxylate. Isocitrate <=> Succinate + Glyoxylate (R00479, EC 4.1.3.1). Catalysed by isocitrate/methylisocitrate lyase: SGUI_3270.
Step 5: Acetyl-CoA + Glyoxylate <=> (S)-Malate. (S)-Malate + CoA <=> Acetyl-CoA + H2O + Glyoxylate (R00472, EC 2.3.3.9). Catalysed by malate synthase: SGUI_0052, SGUI_3269.
Step 6: (S)-Malate <=> Oxaloacetate. (S)-Malate + NAD+ <=> Oxaloacetate + NADH + H+ (R00342, EC 1.1.1.37). Catalysed by malate dehydrogenase: SGUI_3084.

[Further reactions]
- Acetyl-CoA => Acetoacetyl-CoA. 2 Acetyl-CoA <=> CoA + Acetoacetyl-CoA (R00238, EC 2.3.1.9). Catalysed by acetyl-CoA C-acetyltransferase: SGUI_0346, SGUI_0784, SGUI_1232, SGUI_1322, SGUI_2851.
- Propanoyl-CoA => (S)-Methylmalonyl-CoA. ATP + Propanoyl-CoA + HCO3- <=> ADP + Orthophosphate + (S)-Methylmalonyl-CoA (R01859, EC 6.4.1.3). Catalysed by acetyl-CoA/propionyl-CoA/long-chain acyl-CoA carboxylase, biotin carboxylase, biotin carboxyl carrier protein: SGUI_3116; propionyl-CoA/long-chain acyl-CoA carboxylase carboxyl transferase subunit: SGUI_1050; acyl-CoA carboxylase epsilon subunit: SGUI_1051.
- Glycolate + Oxygen <=> Glyoxylate + Hydrogen peroxide (R00475, EC 1.1.3.15). Catalysed by glycolate dehydrogenase FAD-linked subunit: SGUI_0051, SGUI_1618; glycolate dehydrogenase FAD-binding subunit: SGUI_0050; glycolate dehydrogenase iron-sulfur subunit: SGUI_0049.
- Hydrogen peroxide => Oxygen. 2 Hydrogen peroxide <=> Oxygen + 2 H2O (R00009, EC 1.11.1.6). Catalysed by catalase: SGUI_0143, SGUI_2007.
- Glyoxylate + L-Glutamate => 2-Oxoglutarate + Glycine. Glycine + 2-Oxoglutarate <=> Glyoxylate + L-Glutamate (R00372, EC 2.6.1.-). Catalysed by 2-aminoadipate transaminase: SGUI_0403.
- Glyoxylate => Glycine. L-Alanine + Glyoxylate <=> Pyruvate + Glycine (R00369, EC 2.6.1.-). Catalysed by 2-aminoadipate transaminase: SGUI_0403.
- Glycine => L-Serine. 5,10-Methylenetetrahydrofolate + Glycine + H2O <=> Tetrahydrofolate + L-Serine (R00945, EC 2.1.2.1). Catalysed by glycine hydroxymethyltransferase: SGUI_1258.
- Hydroxypyruvate => D-Glycerate. D-Glycerate + NAD+ <=> Hydroxypyruvate + NADH + H+ (R01388, EC 1.1.1.26). Catalysed by glyoxylate reductase: SGUI_2495.
- Glycine => Ammonia. Glycine + Tetrahydrofolate + NAD+ <=> 5,10-Methylenetetrahydrofolate + Ammonia + CO2 + NADH + H+ (R01221, EC 1.4.1.27). Catalysed by glycine cleavage system P protein (glycine dehydrogenase): SGUI_0386; dihydrolipoyl dehydrogenase: SGUI_2549; glycine cleavage system T protein (aminomethyltransferase): SGUI_0842; glycine cleavage system H protein: SGUI_0392.
- Glyoxylate => 2-Hydroxy-3-oxopropanoate. 2 Glyoxylate <=> 2-Hydroxy-3-oxopropanoate + CO2 (R00013, EC 4.1.1.47). Catalysed by tartronate-semialdehyde synthase: SGUI_2194.
- Formate <=> CO2. Formate + NAD+ <=> H+ + CO2 + NADH (R00519, EC 1.17.1.9). Catalysed by formate dehydrogenase major subunit: SGUI_2239; formate dehydrogenase iron-sulfur subunit: SGUI_2238; formate dehydrogenase subunit delta: SGUI_2240; formate dehydrogenase subunit gamma: SGUI_2237.
- 2-Oxoglutarate + Glyoxylate => 2-Hydroxy-3-oxoadipate. 2-Hydroxy-3-oxoadipate + CO2 <=> 2-Oxoglutarate + Glyoxylate (R00474, EC 2.2.1.5). Catalysed by multifunctional 2-oxoglutarate metabolism enzyme: SGUI_1274.
- Glycolate => Glyoxylate. Glycolate + Acceptor <=> Glyoxylate + Reduced acceptor (R00476, EC 1.1.99.14). Catalysed by glycolate dehydrogenase FAD-linked subunit: SGUI_0051, SGUI_1618; glycolate dehydrogenase FAD-binding subunit: SGUI_0050; glycolate dehydrogenase iron-sulfur subunit: SGUI_0049.
- Glycolate <=> Glyoxylate. Glycolate + NAD+ <=> Glyoxylate + NADH + H+ (R00717, EC 1.1.1.26). Catalysed by glyoxylate reductase: SGUI_2495.
- L-Glutamate => L-Glutamine. ATP + L-Glutamate + Ammonia <=> ADP + Orthophosphate + L-Glutamine (R00253, EC 6.3.1.2). Catalysed by glutamine synthetase: SGUI_0138, SGUI_0853, SGUI_1753.
- Hydroxypyruvate <=> 2-Hydroxy-3-oxopropanoate (R01394, EC 5.3.1.22). Catalysed by hydroxypyruvate isomerase: SGUI_2192.
- D-Glycerate <=> 2-Hydroxy-3-oxopropanoate. D-Glycerate + NAD+ <=> 2-Hydroxy-3-oxopropanoate + NADH + H+ (R01745, EC 1.1.1.60). Catalysed by 2-hydroxy-3-oxopropionate reductase: SGUI_2193.
- D-Glycerate <=> 2-Hydroxy-3-oxopropanoate. D-Glycerate + NADP+ <=> 2-Hydroxy-3-oxopropanoate + NADPH + H+ (R01747, EC 1.1.1.60). Catalysed by 2-hydroxy-3-oxopropionate reductase: SGUI_2193.
- D-Glycerate => 2-Phospho-D-glycerate. D-Glycerate + ATP <=> 2-Phospho-D-glycerate + ADP (R08572, EC 2.7.1.165). Catalysed by glycerate 2-kinase: SGUI_0834, SGUI_2468.
- Acetate => Acetyl-CoA. ATP + Acetate + CoA <=> AMP + Diphosphate + Acetyl-CoA (R00235, EC 6.2.1.1). Catalysed by acetyl-CoA synthetase: SGUI_2166, SGUI_2223.
- N-Formylderivatives => Formate. 10-Formyltetrahydrofolate + H2O <=> Formate + Tetrahydrofolate (R00944, EC 3.5.1.10). Catalysed by formyltetrahydrofolate deformylase: SGUI_2481.
- meso-Tartaric acid <=> 2-Hydroxy-3-oxosuccinate. meso-Tartaric acid + NAD+ <=> 2-Hydroxy-3-oxosuccinate + NADH + H+ (R02545, EC 1.1.1.93). Catalysed by tartrate dehydrogenase/decarboxylase / D-malate dehydrogenase: SGUI_0724, SGUI_0728.
- (R,R)-Tartaric acid <=> 2-Hydroxy-3-oxosuccinate. (R,R)-Tartaric acid + NAD+ <=> 2-Hydroxy-3-oxosuccinate + NADH + H+ (R06180, EC 1.1.1.93). Catalysed by tartrate dehydrogenase/decarboxylase / D-malate dehydrogenase: SGUI_0724, SGUI_0728.

Name of this pathway: Glyoxylate and dicarboxylate metabolism - Serinicoccus hydrothermalis
KEGG pathway serj00630
Class: Metabolism > Carbohydrate metabolism

[Modules complete in this genome]
- Glyoxylate cycle (M00012)
- Glycine cleavage system (M00621)
